Transport, periplasmatic in Morganella morganii FDAARGOS 172 (part 1 of 2)
Subsystem of AGORA2 Morganella morganii FDAARGOS 172, a genome-scale metabolic model of Morganella morganii FDAARGOS 172, version 2.01. It holds 279 reactions.
Reactions are grouped by the subsystem they have in other AGORA2 strains.

reaction | equation | compartment | EC | gene rule | PMID
26DAP_Mtex: meso-2,6-Diaminoheptanedioate diffusion extracellular to periplasm | meso-2,6-Diaminoheptanedioate [extracellular] <-> meso-2,6-Diaminoheptanedioate [periplasm] | several | - | - | -
26DAPt2rpp: meso-2,6-Diaminoheptanedioate transport via proton symport, reversible, periplasmatic | meso-2,6-Diaminoheptanedioate [periplasm] + H+ [periplasm] <-> meso-2,6-Diaminoheptanedioate [cytoplasm] + H+ [cytoplasm] | several | - | - | -
4ABUTtex: 4-Aminobutanoate diffusion extracellular to periplasm | 4-Aminobutanoate [extracellular] <-> 4-Aminobutanoate [periplasm] | several | - | - | -
GLUABUTt7pp: 4-aminobutyrate/glutamate antiport, periplasmatic | 4-Aminobutanoate [cytoplasm] + L-glutamate [periplasm] <-> 4-Aminobutanoate [periplasm] + L-glutamate [cytoplasm] | several | - | - | -
GLUt4rpp: Na+/glutamate symport (reversible), periplasmatic | L-glutamate [periplasm] + Sodium [periplasm] <-> L-glutamate [cytoplasm] + Sodium [cytoplasm] | several | - | - | -
ACACtex: acetoacetate diffusion extracellular to periplasm | Acetoacetate [extracellular] <-> Acetoacetate [periplasm] | several | - | - | -
ACACt2pp: Acetoacetate Transport via Proton Symport, periplasmatic | Acetoacetate [periplasm] + H+ [periplasm] <-> Acetoacetate [cytoplasm] + H+ [cytoplasm] | several | - | - | -
ACALDtex: acetaldehyde diffusion extracellular to periplasm | Acetaldehyde [extracellular] <-> Acetaldehyde [periplasm] | several | - | - | -
ACALDtpp: Acetaldehyde Reversible Transport, periplasmatic | Acetaldehyde [periplasm] <-> Acetaldehyde [cytoplasm] | several | - | - | -
ACGAMtex: N-acetyl-D-glucosamine diffusion extracellular to periplasm | N-acetyl-D-glucosamine [extracellular] <-> N-acetyl-D-glucosamine [periplasm] | several | - | - | -
ACGAptspp: N-Acetyl-D-glucosamine transport via PEP:Pyr PTS, periplasmatic | N-acetyl-D-glucosamine [periplasm] + Phosphoenolpyruvate [cytoplasm] -> N-acetyl-D-glucosamine 6-phosphate(2-) [cytoplasm] + Pyruvate [cytoplasm] | several | - | - | -
ACtex: acetate diffusion extracellular to periplasm | Acetate [extracellular] <-> Acetate [periplasm] | several | - | - | -
ACtrpp: acetate transporter, periplasmatic | Acetate [periplasm] <-> Acetate [cytoplasm] | several | - | - | -
ADOCBLtex: Adenosylcobalamin diffusion extracellular to periplasm | Adenosylcobalamin [extracellular] <-> Adenosylcobalamin [periplasm] | several | - | - | -
ADOCBLabcpp: Adenosylcobalamin transport via ABC system, periplasmatic | Adenosylcobalamin [periplasm] + ATP [cytoplasm] + H2O [cytoplasm] -> Adenosylcobalamin [cytoplasm] + ADP [cytoplasm] + H+ [cytoplasm] + phosphate [cytoplasm] | several | - | - | -
AKGtex: 2-Oxoglutarate diffusion extracellular to periplasm | 2-Oxoglutarate [extracellular] <-> 2-Oxoglutarate [periplasm] | several | - | - | -
AKGt2rpp: 2-oxoglutarate reversible transport via symport, periplasmatic | 2-Oxoglutarate [periplasm] + H+ [periplasm] <-> 2-Oxoglutarate [cytoplasm] + H+ [cytoplasm] | several | - | - | -
ALAASPtex: L-alanyl-L-aspartate diffusion extracellular to periplasm | L-alanyl-L-aspartate [extracellular] <-> L-alanyl-L-aspartate [periplasm] | several | - | - | -
ALAASPabcpp: L-alanyl-L-aspartate transport via ABC system, periplasmatic | L-alanyl-L-aspartate [periplasm] + ATP [cytoplasm] + H2O [cytoplasm] -> ADP [cytoplasm] + L-alanyl-L-aspartate [cytoplasm] + H+ [cytoplasm] + phosphate [cytoplasm] | several | - | - | -
ALAGLNtex: L-alanyl-L-glutamine diffusion extracellular to periplasm | L-alanyl-L-glutamine [extracellular] <-> L-alanyl-L-glutamine [periplasm] | several | - | - | -
ALAGLNabcpp: L-alanyl-L-glutamine transport via ABC system, periplasmatic | L-alanyl-L-glutamine [periplasm] + ATP [cytoplasm] + H2O [cytoplasm] -> ADP [cytoplasm] + L-alanyl-L-glutamine [cytoplasm] + H+ [cytoplasm] + phosphate [cytoplasm] | several | - | - | -
ALAGLUtex: L-alanyl-L-glutamate diffusion extracellular to periplasm | L-alanyl-L-glutamate [extracellular] <-> L-alanyl-L-glutamate [periplasm] | several | - | - | -
ALAGLUabcpp: L-alanyl-L-glutamate transport via ABC system, periplasmatic | L-alanyl-L-glutamate [periplasm] + ATP [cytoplasm] + H2O [cytoplasm] -> ADP [cytoplasm] + L-alanyl-L-glutamate [cytoplasm] + H+ [cytoplasm] + phosphate [cytoplasm] | several | - | - | -
ALAGLYtex: L-alanylglycine diffusion extracellular to periplasm | L-alanylglycine [extracellular] <-> L-alanylglycine [periplasm] | several | - | - | -
ALAGLYabcpp: L-alanylglycine transport via ABC system, periplasmatic | L-alanylglycine [periplasm] + ATP [cytoplasm] + H2O [cytoplasm] -> ADP [cytoplasm] + L-alanylglycine [cytoplasm] + H+ [cytoplasm] + phosphate [cytoplasm] | several | - | - | -
ALAHIStex: L-alanyl-L-histidine diffusion extracellular to periplasm | L-alanyl-L-histidine [extracellular] <-> L-alanyl-L-histidine [periplasm] | several | - | - | -
ALAHISabcpp: L-alanyl-L-histidine transport via ABC system, periplasmatic | L-alanyl-L-histidine [periplasm] + ATP [cytoplasm] + H2O [cytoplasm] -> ADP [cytoplasm] + L-alanyl-L-histidine [cytoplasm] + H+ [cytoplasm] + phosphate [cytoplasm] | several | - | - | -
ALALEUtex: L-alanyl-L-leucine diffusion extracellular to periplasm | L-alanyl-L-leucine [extracellular] <-> L-alanyl-L-leucine [periplasm] | several | - | - | -
ALALEUabcpp: L-alanyl-L-leucine transport via ABC system, periplasmatic | L-alanyl-L-leucine [periplasm] + ATP [cytoplasm] + H2O [cytoplasm] -> ADP [cytoplasm] + L-alanyl-L-leucine [cytoplasm] + H+ [cytoplasm] + phosphate [cytoplasm] | several | - | - | -
ALATHRtex: L-alanyl-L-threonine diffusion extracellular to periplasm | L-alanyl-L-threonine [extracellular] <-> L-alanyl-L-threonine [periplasm] | several | - | - | -
ALATHRabcpp: L-alanyl-L-threonine transport via ABC system, periplasmatic | L-alanyl-L-threonine [periplasm] + ATP [cytoplasm] + H2O [cytoplasm] -> ADP [cytoplasm] + L-alanyl-L-threonine [cytoplasm] + H+ [cytoplasm] + phosphate [cytoplasm] | several | - | - | -
ALA_Dtex: D-alanine diffusion extracellular to periplasm | D-alanine [extracellular] <-> D-alanine [periplasm] | several | - | - | -
DALAt2rpp: D-Alanine Transport via Proton Symport, periplasmatic | D-alanine [periplasm] + H+ [periplasm] <-> D-alanine [cytoplasm] + H+ [cytoplasm] | several | - | - | -
ALLTNtex: Allantoin diffusion extracellular to periplasm | Allantoin [extracellular] <-> Allantoin [periplasm] | several | - | - | -
ALLTNt2rpp: Allatoin transport in via proton symport, periplasmatic | Allantoin [periplasm] + H+ [periplasm] <-> Allantoin [cytoplasm] + H+ [cytoplasm] | several | - | - | -
ARBTtex: Arbutin diffusion extracellular to periplasm | Arbutin [extracellular] <-> Arbutin [periplasm] | several | - | - | -
ARBTptspp: arbutin transport via PEP:Pyr PTS, periplasmatic | Arbutin [periplasm] + Phosphoenolpyruvate [cytoplasm] -> Arbutin 6-phosphate [cytoplasm] + Pyruvate [cytoplasm] | several | - | - | -
ARG_Ltex: L-arginine diffusion extracellular to periplasm | L-arginine [extracellular] <-> L-arginine [periplasm] | several | - | - | -
ARGabcpp: L-arginine transport via ABC system, periplasmatic | L-arginine [periplasm] + ATP [cytoplasm] + H2O [cytoplasm] -> ADP [cytoplasm] + L-arginine [cytoplasm] + H+ [cytoplasm] + phosphate [cytoplasm] | several | 3.6.3.21 | - | -
r1667pp: Y+Lat2 Utilized Transport, periplasmatic | L-arginine [periplasm] + Ornithine [cytoplasm] <-> L-arginine [cytoplasm] + Ornithine [periplasm] | several | - | - | -
ORNtex: Ornithine diffusion extracellular to periplasm | Ornithine [extracellular] <-> Ornithine [periplasm] | several | - | - | -
PTRCORNt7pp: putrescine/ornithine antiporter, periplasmatic | Ornithine [cytoplasm] + Putrescine [periplasm] <-> Ornithine [periplasm] + Putrescine [cytoplasm] | several | - | - | -
ASO3tex: arsenite diffusion extracellular to periplasm | arsenite [extracellular] <-> arsenite [periplasm] | several | - | - | -
ASO3tpp: arsenite transport via diffusion, periplasmatic | arsenite [periplasm] <-> arsenite [cytoplasm] | several | - | - | -
ASO4tex: arsenate diffusion extracellular to periplasm | arsenate [extracellular] <-> arsenate [periplasm] | several | - | - | -
ASO4tpp: Arsenate transport via permease, periplasmatic | arsenate [periplasm] <-> arsenate [cytoplasm] | several | - | - | -
ASP_Ltex: L-aspartate diffusion extracellular to periplasm | L-aspartate [extracellular] <-> L-aspartate [periplasm] | several | - | - | -
ASPabcpp: L-aspartate transport via ABC system, periplasmatic | L-aspartate [periplasm] + ATP [cytoplasm] + H2O [cytoplasm] -> ADP [cytoplasm] + L-aspartate [cytoplasm] + H+ [cytoplasm] + phosphate [cytoplasm] | several | 3.6.3.21 | - | -
ASPt2_3pp: L-asparate transport via proton symport (3 H), periplasmatic | L-aspartate [periplasm] + 3 H+ [periplasm] -> L-aspartate [cytoplasm] + 3 H+ [cytoplasm] | several | - | - | -
BUTtex: butyrate diffusion extracellular to periplasm | Butyrate [extracellular] <-> Butyrate [periplasm] | several | - | - | -
BUTt2rpp: Butyrate Transport via Proton Symport, Reversible, periplasmatic | Butyrate [periplasm] + H+ [periplasm] <-> Butyrate [cytoplasm] + H+ [cytoplasm] | several | - | - | -
CA2tex: calcium(2+) diffusion extracellular to periplasm | calcium(2+) [extracellular] <-> calcium(2+) [periplasm] | several | 3.6.3.8 | - | -
CAt4ipp: Calcium transport via proton antiport, irreversible, periplasmatic | calcium(2+) [periplasm] + H+ [cytoplasm] -> calcium(2+) [cytoplasm] + H+ [periplasm] | several | - | - | -
CBL1tex: Cob(I)alamin diffusion extracellular to periplasm | Cob(I)alamin [extracellular] <-> Cob(I)alamin [periplasm] | several | - | - | -
CBL1abcpp: Cob(1)alamin transport via ABC system, periplasmatic | ATP [cytoplasm] + Cob(I)alamin [periplasm] + H2O [cytoplasm] -> ADP [cytoplasm] + Cob(I)alamin [cytoplasm] + H+ [cytoplasm] + phosphate [cytoplasm] | several | 3.6.3.33 | - | -
CBL2tex: Cob(II)alamin diffusion extracellular to periplasm | Cob(II)alamin [extracellular] <-> Cob(II)alamin [periplasm] | several | - | - | -
CBL2abcpp: Cob(II)alamin transport via ABC system, periplasmatic | ATP [cytoplasm] + Cob(II)alamin [periplasm] + H2O [cytoplasm] -> ADP [cytoplasm] + Cob(II)alamin [cytoplasm] + H+ [cytoplasm] + phosphate [cytoplasm] | several | - | - | -
CD2abc1pp: cadmium transport out via ABC system, periplasmatic | ATP [cytoplasm] + Cadmium [cytoplasm] + H2O [cytoplasm] -> ADP [cytoplasm] + Cadmium [periplasm] + H+ [cytoplasm] + phosphate [cytoplasm] | several | - | - | -
CD2tex: Cadmium diffusion extracellular to periplasm | Cadmium [extracellular] <-> Cadmium [periplasm] | several | - | - | -
CGLYtex: L-cysteinylglycine diffusion extracellular to periplasm | L-cysteinylglycine [extracellular] <-> L-cysteinylglycine [periplasm] | several | - | - | -
CGLYabcpp: L-cysteinylglycine transport via ABC system, periplasmatic | ATP [cytoplasm] + L-cysteinylglycine [periplasm] + H2O [cytoplasm] -> ADP [cytoplasm] + L-cysteinylglycine [cytoplasm] + H+ [cytoplasm] + phosphate [cytoplasm] | several | - | - | -
CHOLtex: Choline diffusion extracellular to periplasm | Choline [extracellular] <-> Choline [periplasm] | several | - | - | -
CHLt2rpp: choline transport via proton symport, reversible, periplasmatic | Choline [periplasm] + H+ [periplasm] <-> Choline [cytoplasm] + H+ [cytoplasm] | several | - | - | -
CITtex: Citrate diffusion extracellular to periplasm | Citrate [extracellular] <-> Citrate [periplasm] | several | - | - | -
FEDCabcpp: iron (III) dicitrate transport via ABC system, periplasmatic | ATP [cytoplasm] + 2 Citrate [periplasm] + Fe3+ [periplasm] + H2O [cytoplasm] -> ADP [cytoplasm] + 2 Citrate [cytoplasm] + Fe3+ [cytoplasm] + H+ [cytoplasm] + phosphate [cytoplasm] | several | - | - | -
CLtex: Chloride diffusion extracellular to periplasm | Chloride [extracellular] <-> Chloride [periplasm] | several | - | - | -
r2137pp: Major Facilitator(MFS) TCDB:2.A.1.14.6, periplasmatic | Chloride [periplasm] <-> Chloride [cytoplasm] | several | - | - | -
CO2tex: carbon dioxide diffusion extracellular to periplasm | CO2 [extracellular] <-> CO2 [periplasm] | several | - | - | -
CO2tpp: CO2 Transporter via Diffusion, periplasmatic | CO2 [periplasm] <-> CO2 [cytoplasm] | several | - | - | -
COBALT2tex: Co2+ diffusion extracellular to periplasm | Co2+ [extracellular] <-> Co2+ [periplasm] | several | - | - | -
COBALTt5pp: cobalt transport in/out via permease (no H+), periplasmatic | Co2+ [cytoplasm] <-> Co2+ [periplasm] | several | - | - | -
CSNtex: cytosine diffusion extracellular to periplasm | cytosine [extracellular] <-> cytosine [periplasm] | several | - | - | -
CSNt2pp: cytosine transport in via proton symport, periplasmatic | cytosine [periplasm] + H+ [periplasm] -> cytosine [cytoplasm] + H+ [cytoplasm] | several | - | - | -
CU2tex: Cu2+ diffusion extracellular to periplasm | Cu2+ [extracellular] <-> Cu2+ [periplasm] | several | - | - | -
Cuabcpp: Copper transport via ABC system, periplasmatic | ATP [cytoplasm] + Cu2+ [periplasm] + H2O [cytoplasm] -> ADP [cytoplasm] + Cu2+ [cytoplasm] + H+ [cytoplasm] + phosphate [cytoplasm] | several | - | - | -
Cut1pp: Copper export via ATPase, periplasmatic | ATP [cytoplasm] + Cu2+ [cytoplasm] + H2O [cytoplasm] -> ADP [cytoplasm] + Cu2+ [periplasm] + H+ [cytoplasm] + phosphate [cytoplasm] | several | - | - | -
DRIBtex: 2-deoxy-D-ribose diffusion extracellular to periplasm | 2-deoxy-D-ribose [extracellular] <-> 2-deoxy-D-ribose [periplasm] | several | - | - | -
DRIBabcpp: Deoxyribose transport via ABC system, periplasmatic | ATP [cytoplasm] + 2-deoxy-D-ribose [periplasm] + H2O [cytoplasm] -> ADP [cytoplasm] + 2-deoxy-D-ribose [cytoplasm] + H+ [cytoplasm] + phosphate [cytoplasm] | several | - | - | -
ETHAtex: etha[c] diffusion extracellular to periplasm | Ethanolamine [extracellular] <-> Ethanolamine [periplasm] | several | - | - | -
ETHAt2pp: Ethanolamine transport in via proton symport, periplasmatic | Ethanolamine [periplasm] + H+ [periplasm] -> Ethanolamine [cytoplasm] + H+ [cytoplasm] | several | - | - | -
ETOHtex: ethanol diffusion extracellular to periplasm | Ethanol [extracellular] <-> Ethanol [periplasm] | several | - | - | -
ETOHt2rpp: ethanol reversible transport via proton symport, periplasmatic | Ethanol [periplasm] + H+ [periplasm] <-> Ethanol [cytoplasm] + H+ [cytoplasm] | several | - | - | -
FE2tex: Fe2+ diffusion extracellular to periplasm | Fe2+ [extracellular] <-> Fe2+ [periplasm] | several | - | - | -
FE2abcpp: iron (II) transport via ABC system, periplasmatic | ATP [cytoplasm] + Fe2+ [periplasm] + H2O [cytoplasm] -> ADP [cytoplasm] + Fe2+ [cytoplasm] + H+ [cytoplasm] + phosphate [cytoplasm] | several | - | - | -
FE3tex: Fe3+ diffusion extracellular to periplasm | Fe3+ [extracellular] <-> Fe3+ [periplasm] | several | - | - | -
FE3abcpp: iron (III) transport via ABC system, periplasmatic | ATP [cytoplasm] + Fe3+ [periplasm] + H2O [cytoplasm] -> ADP [cytoplasm] + Fe3+ [cytoplasm] + H+ [cytoplasm] + phosphate [cytoplasm] | several | 3.6.3.30 | - | -
FE3t4pp: iron III transport, periplasmatic | Fe3+ [periplasm] -> Fe3+ [cytoplasm] | several | - | - | -
FORtex: Formate diffusion extracellular to periplasm | Formate [extracellular] <-> Formate [periplasm] | several | - | - | -
FORt2rpp: formate transport in via proton symport, periplasmatic | Formate [periplasm] + H+ [periplasm] <-> Formate [cytoplasm] + H+ [cytoplasm] | several | - | - | -
FRUtex: D-Fructose diffusion extracellular to periplasm | D-Fructose [extracellular] <-> D-Fructose [periplasm] | several | - | - | -
FRUptspp: D-fructose transport via PEP:Pyr PTS, periplasmatic | D-Fructose [periplasm] + Phosphoenolpyruvate [cytoplasm] -> D-Fructose 1-phosphate [cytoplasm] + Pyruvate [cytoplasm] | several | - | - | -
FUMtex: Fumarate diffusion extracellular to periplasm | Fumarate [extracellular] <-> Fumarate [periplasm] | several | - | - | -
FUMt2rpp: fumarate reversible transport via symport, periplasmatic | Fumarate [periplasm] + H+ [periplasm] <-> Fumarate [cytoplasm] + H+ [cytoplasm] | several | - | - | -
GALTtex: galactitol diffusion extracellular to periplasm | galactitol [extracellular] <-> galactitol [periplasm] | several | - | - | -
GALTptspp: Galactitol transport via PEP:Pyr PTS, periplasmatic | galactitol [periplasm] + Phosphoenolpyruvate [cytoplasm] -> Galactitol 1-phosphate [cytoplasm] + Pyruvate [cytoplasm] | several | - | - | -
GALtex: D-Galactose diffusion extracellular to periplasm | D-Galactose [extracellular] <-> D-Galactose [periplasm] | several | - | - | -
GALabcpp: D-galactose transport via ABC system, periplasmatic | ATP [cytoplasm] + D-Galactose [periplasm] + H2O [cytoplasm] -> ADP [cytoplasm] + D-Galactose [cytoplasm] + H+ [cytoplasm] + phosphate [cytoplasm] | several | 3.6.3.17 | - | -
GAMtex: D-Glucosamine diffusion extracellular to periplasm | D-Glucosamine [extracellular] <-> D-Glucosamine [periplasm] | several | - | - | -
GAMptspp: D-glucosamine transport via PEP:Pyr PTS, periplasmatic | D-Glucosamine [periplasm] + Phosphoenolpyruvate [cytoplasm] -> D-Glucosamine 6-phosphate [cytoplasm] + Pyruvate [cytoplasm] | several | - | - | -
GCALDtex: glycolaldehyde diffusion extracellular to periplasm | glycolaldehyde [extracellular] <-> glycolaldehyde [periplasm] | several | - | - | -
GCALDtpp: Glycoaldehydye reversible transport, periplasmatic | glycolaldehyde [periplasm] <-> glycolaldehyde [cytoplasm] | several | - | - | -
GLC_Dtex: D-glucose diffusion extracellular to periplasm | D-glucose [extracellular] <-> D-glucose [periplasm] | several | - | - | -
GLCabcpp: D-glucose transport via ABC system, periplasmatic | ATP [cytoplasm] + D-glucose [periplasm] + H2O [cytoplasm] -> ADP [cytoplasm] + D-glucose [cytoplasm] + H+ [cytoplasm] + phosphate [cytoplasm] | several | 3.6.3.17 | - | -
GLCptspp: D-glucose transport via PEP:Pyr PTS, periplasmatic | D-glucose [periplasm] + Phosphoenolpyruvate [cytoplasm] -> D-Glucose 6-phosphate [cytoplasm] + Pyruvate [cytoplasm] | several | - | - | -
GLN_Ltex: L-glutamine diffusion extracellular to periplasm | L-glutamine [extracellular] <-> L-glutamine [periplasm] | several | - | - | -
GLNabcpp: L-glutamine transport via ABC system, periplasmatic | ATP [cytoplasm] + L-glutamine [periplasm] + H2O [cytoplasm] -> ADP [cytoplasm] + L-glutamine [cytoplasm] + H+ [cytoplasm] + phosphate [cytoplasm] | several | 3.6.3.21 | - | -
GLU_Ltex: L-glutamate diffusion extracellular to periplasm | L-glutamate [extracellular] <-> L-glutamate [periplasm] | several | - | - | -
GLUabcpp: L-glutamate transport via ABC system, periplasmatic | ATP [cytoplasm] + L-glutamate [periplasm] + H2O [cytoplasm] -> ADP [cytoplasm] + L-glutamate [cytoplasm] + H+ [cytoplasm] + phosphate [cytoplasm] | several | 3.6.3.21 | - | -
GLYASNtex: Glycyl-L-asparagine diffusion extracellular to periplasm | Glycyl-L-asparagine [extracellular] <-> Glycyl-L-asparagine [periplasm] | several | - | - | -
GLYASNabcpp: Glycyl-L-asparagine transport via ABC system, periplasmatic | ATP [cytoplasm] + Glycyl-L-asparagine [periplasm] + H2O [cytoplasm] -> ADP [cytoplasm] + Glycyl-L-asparagine [cytoplasm] + H+ [cytoplasm] + phosphate [cytoplasm] | several | - | - | -
GLYASPtex: Glycyl-L-aspartate diffusion extracellular to periplasm | Glycyl-L-aspartate [extracellular] <-> Glycyl-L-aspartate [periplasm] | several | - | - | -
GLYASPabcpp: Glycyl-L-aspartate transport via ABC system, periplasmatic | ATP [cytoplasm] + Glycyl-L-aspartate [periplasm] + H2O [cytoplasm] -> ADP [cytoplasm] + Glycyl-L-aspartate [cytoplasm] + H+ [cytoplasm] + phosphate [cytoplasm] | several | - | - | -
GLYBtex: glycine betaine diffusion extracellular to periplasm | glycine betaine [extracellular] <-> glycine betaine [periplasm] | several | - | - | -
GLYBabcpp: Glycine betaine transport via ABC system, periplasmatic | ATP [cytoplasm] + glycine betaine [periplasm] + H2O [cytoplasm] -> ADP [cytoplasm] + glycine betaine [cytoplasm] + H+ [cytoplasm] + phosphate [cytoplasm] | several | - | - | -
GLYC3Ptex: Glycerol 3-phosphate diffusion extracellular to periplasm | Glycerol 3-phosphate [extracellular] <-> Glycerol 3-phosphate [periplasm] | several | - | - | -
GLYC3Ptipp: glycerol-3-phosphate transport in via proton symport irreversible, periplasmatic | Glycerol 3-phosphate [periplasm] + H+ [periplasm] -> Glycerol 3-phosphate [cytoplasm] + H+ [cytoplasm] | several | - | - | -
GLYCYStex: Gly-Cys diffusion extracellular to periplasm | Gly-Cys [extracellular] <-> Gly-Cys [periplasm] | several | - | - | -
GLYCYSabcpp: Gly-Cys ABC transporter, periplasmatic | ATP [cytoplasm] + Gly-Cys [periplasm] + H2O [cytoplasm] -> ADP [cytoplasm] + Gly-Cys [cytoplasm] + H+ [cytoplasm] + phosphate [cytoplasm] | several | - | - | -
GLYCtex: Glycerol diffusion extracellular to periplasm | Glycerol [extracellular] <-> Glycerol [periplasm] | several | - | - | -
GLYCtpp: Glycerol Transport via Channel, periplasmatic | Glycerol [cytoplasm] <-> Glycerol [periplasm] | several | - | - | -
GLYGLNtex: Glycyl-L-glutamine diffusion extracellular to periplasm | Glycyl-L-glutamine [extracellular] <-> Glycyl-L-glutamine [periplasm] | several | - | - | -
GLYGLNabcpp: Glycyl-L-glutamine transport via ABC system, periplasmatic | ATP [cytoplasm] + Glycyl-L-glutamine [periplasm] + H2O [cytoplasm] -> ADP [cytoplasm] + Glycyl-L-glutamine [cytoplasm] + H+ [cytoplasm] + phosphate [cytoplasm] | several | - | - | -
GLYGLUtex: Glycyl-L-glutamate diffusion extracellular to periplasm | Glycyl-L-glutamate [extracellular] <-> Glycyl-L-glutamate [periplasm] | several | - | - | -
GLYGLUabcpp: Glycyl-L-glutamate transport via ABC system, periplasmatic | ATP [cytoplasm] + Glycyl-L-glutamate [periplasm] + H2O [cytoplasm] -> ADP [cytoplasm] + Glycyl-L-glutamate [cytoplasm] + H+ [cytoplasm] + phosphate [cytoplasm] | several | - | - | -
GLYLEUtex: Glycylleucine diffusion extracellular to periplasm | Glycylleucine [extracellular] <-> Glycylleucine [periplasm] | several | - | - | -
GLYLEUPEPT1tcpp: Transport of Glycylleucine by the Apical Pept1 Amino Acid Transporters, periplasmatic | Glycylleucine [periplasm] + H+ [periplasm] -> Glycylleucine [cytoplasm] + H+ [cytoplasm] | several | - | - | -
GLYMETtex: Glycyl-L-methionine diffusion extracellular to periplasm | Glycyl-L-methionine [extracellular] <-> Glycyl-L-methionine [periplasm] | several | - | - | -
GLYMETabcpp: Glycyl-L-methionine transport via ABC system, periplasmatic | ATP [cytoplasm] + Glycyl-L-methionine [periplasm] + H2O [cytoplasm] -> ADP [cytoplasm] + Glycyl-L-methionine [cytoplasm] + H+ [cytoplasm] + phosphate [cytoplasm] | several | - | - | -
GLYPHEtex: Glycylphenylalanine diffusion extracellular to periplasm | Glycylphenylalanine [extracellular] <-> Glycylphenylalanine [periplasm] | several | - | - | -
GLYPHEabcpp: Glycyl-L-phenylalanine transport via ABC system, periplasmatic | ATP [cytoplasm] + Glycylphenylalanine [periplasm] + H2O [cytoplasm] -> ADP [cytoplasm] + Glycylphenylalanine [cytoplasm] + H+ [cytoplasm] + phosphate [cytoplasm] | several | - | - | -
GLYPROtex: Glycylproline diffusion extracellular to periplasm | Glycylproline [extracellular] <-> Glycylproline [periplasm] | several | - | - | -
GLYPROabcpp: Glycyl-L-proline transport via ABC system, periplasmatic | ATP [cytoplasm] + Glycylproline [periplasm] + H2O [cytoplasm] -> ADP [cytoplasm] + Glycylproline [cytoplasm] + H+ [cytoplasm] + phosphate [cytoplasm] | several | - | - | -
GLYTYRtex: Glycyl-L-tyrosine diffusion extracellular to periplasm | Glycyl-L-tyrosine [extracellular] <-> Glycyl-L-tyrosine [periplasm] | several | - | - | -
GLYTYRabcpp: Glycyl-L-tyrosine transport via ABC system, periplasmatic | ATP [cytoplasm] + Glycyl-L-tyrosine [periplasm] + H2O [cytoplasm] -> ADP [cytoplasm] + Glycyl-L-tyrosine [cytoplasm] + H+ [cytoplasm] + phosphate [cytoplasm] | several | - | - | -
GLYtex: Glycine diffusion extracellular to periplasm | Glycine [extracellular] <-> Glycine [periplasm] | several | - | - | -
GLYt2rpp: Glycine Reversible Transport via Proton Symport, periplasmatic | Glycine [periplasm] + H+ [periplasm] <-> Glycine [cytoplasm] + H+ [cytoplasm] | several | - | - | -